Pathway: Aminobenzoate degradation - Petrimonas sp. IBARAKI
KEGG pathway pet00627
Organism: Petrimonas sp. IBARAKI (Prokaryotes > Bacteria > Bacteroidota > Petrimonas)
Projected from a reference pathway through KEGG orthologs, so not all of it need apply to this organism.
Only part of this genome's gene assignments is listed here.
Class: Metabolism > Xenobiotics biodegradation and metabolism

Reactions
  Benzamide => Benzoate. Benzamide + H2O <=> Benzoate + Ammonia (R05590, EC 3.5.1.4). Catalysed by amidase: PEIBARAKI_4139.
  3-Hydroxy-5-oxohexanoate => 3-Hydroxy-5-oxohexanoyl-CoA. 3-Hydroxy-5-oxohexanoate + Acetyl-CoA <=> 3-Hydroxy-5-oxohexanoyl-CoA + Acetate (R07832, EC 2.8.3.8). Catalysed by acetate CoA/acetoacetate CoA-transferase alpha subunit: PEIBARAKI_4153; acetate CoA/acetoacetate CoA-transferase beta subunit: PEIBARAKI_4144.
